A KEGG organism pathway
Organism: Weissella sagaensis (Prokaryotes > Bacteria > Bacilli > Weissella)
Projected from a reference pathway through KEGG orthologs, so not all of it need apply to this organism.
Only part of this genome's gene assignments is listed here.

[Reactions]
  Pantetheine 4'-phosphate <=> Dephospho-CoA. ATP + Pantetheine 4'-phosphate <=> Diphosphate + Dephospho-CoA (R03035, EC 2.7.7.3). Catalysed by pantetheine-phosphate adenylyltransferase: coaD (AB9G37_02075).
  Pantothenate => D-4'-Phosphopantothenate. ATP + Pantothenate <=> ADP + D-4'-Phosphopantothenate (R03018, EC 2.7.1.33). Catalysed by type I pantothenate kinase: coaA (AB9G37_04160).
  Pantetheine => Pantetheine 4'-phosphate. ATP + Pantetheine <=> ADP + Pantetheine 4'-phosphate (R02971, EC 2.7.1.33). Catalysed by type I pantothenate kinase: coaA.
  N-((R)-Pantothenoyl)-L-cysteine => (R)-4'-Phosphopantothenoyl-L-cysteine. ATP + N-((R)-Pantothenoyl)-L-cysteine <=> ADP + (R)-4'-Phosphopantothenoyl-L-cysteine (R04391, EC 2.7.1.33). Catalysed by type I pantothenate kinase: coaA.

The pathway described above: Pantothenate and CoA biosynthesis - Weissella sagaensis
KEGG pathway wsa00770
Class: Metabolism > Metabolism of cofactors and vitamins

[Modules complete in this genome]
  Coenzyme A biosynthesis, pantothenate => CoA (M00120)
